Malonyl-CoA biosynthesis in Oceanibaculum indicum P24

Class: Lipid metabolism. Proteins placed by automatic annotation (unreviewed entries).

Sub-pathway: malonyl-CoA from acetyl-CoA
Step 1 of 1: biotin carboxylase (EC 6.3.4.14). Genes: P24_16947 (K2IFX7)
  N(6)-biotinyl-L-lysyl-[protein] + hydrogencarbonate + ATP = N(6)-carboxybiotinyl-L-lysyl-[protein] + ADP + phosphate + H(+) [RHEA:13501]
Step 1 of 1: acetyl-CoA carboxytransferase (EC 2.1.3.15). Genes: accA (P24_16602, K2J2U9), accD (P24_06996, K2KI22)
  N(6)-carboxybiotinyl-L-lysyl-[protein] + acetyl-CoA = N(6)-biotinyl-L-lysyl-[protein] + malonyl-CoA [RHEA:54728]
